Cellular respiration > tricarboxylic acid cycle > succinyl-CoA ligase heterodimer
Spirodela polyrhiza, MapMan bin assignment (MapMan store resource 545)

Identifier: 2.3.5
Parent bin: Cellular respiration > tricarboxylic acid cycle
Child terms with annotated genes: Cellular respiration > tricarboxylic acid cycle > succinyl-CoA ligase heterodimer > subunit alpha (1); Cellular respiration > tricarboxylic acid cycle > succinyl-CoA ligase heterodimer > subunit beta (1)

Cellular respiration > tricarboxylic acid cycle > succinyl-CoA ligase heterodimer > subunit alpha (1):
- spipo1g0045100

Cellular respiration > tricarboxylic acid cycle > succinyl-CoA ligase heterodimer > subunit beta (1):
- spipo1g0005900
